Organism: Novibacillus thermophilus. Proteins placed by automatic annotation (unreviewed entries).

Sub-pathway: heme O from protoheme
Step 1 of 1: heme o synthase (EC 2.5.1.141). Genes: ctaB (B0W44_04675, A0A1U9K583)
  heme b + (2E,6E)-farnesyl diphosphate + H2O = Fe(II)-heme o + diphosphate [RHEA:28070]

Pathway: heme O biosynthesis (porphyrin-containing compound metabolism) in Novibacillus thermophilus.
